Nitrogen metabolism in Trichuris trichiura

Class: Energy metabolism. Proteins placed by automatic annotation (unreviewed entries).

Member: glutamate synthase (NADH) (EC 1.4.1.14). Genes: TTRE_0000890401 (A0A077ZLA5)
  2 L-glutamate + NAD(+) = L-glutamine + 2-oxoglutarate + NADH + H(+) [RHEA:13753]
Member: glutamate synthase (NADPH) (EC 1.4.1.13). Genes: TTRE_0000737501 (A0A077ZK91)
  2 L-glutamate + NADP(+) = L-glutamine + 2-oxoglutarate + NADPH + H(+) [RHEA:15501]
